Glycerophospholipid metabolism in Streptomyces kebangsaanensis SUK12
Subsystem of EMBL GEMs Streptomyces kebangsaanensis SUK12, a genome-scale metabolic model of Streptomyces kebangsaanensis SUK12. It holds 93 reactions and 20 genes.
The model file names no subsystems; reactions are grouped by the subsystem or pathway that their identifiers have in BiGG, VMH, KEGG or MetaCyc, so a group may be only a fragment of its pathway.

- 2-Acyl-sn-glycero-3-phosphoethanolamine (n-C12:0) + ATP + Dodecanoate (n-C12:0) => AMP + Phosphatidylethanolamine (didodecanoyl, n-C12:0) + Diphosphate in the cytosol. 2-acyl-glycerophospho-ethanolamine acyltransferase (n-C12:0), encoded by WP_073951646.1 or WP_073951749.1.
- 2-Acyl-sn-glycero-3-phosphoethanolamine (n-C14:0) + ATP + Tetradecanoate (n-C14:0) => AMP + Phosphatidylethanolamine (ditetradecanoyl, n-C14:0) + Diphosphate in the cytosol. 2-acyl-glycerophospho-ethanolamine acyltransferase (n-C14:0), encoded by WP_073951646.1 or WP_073951749.1.
- 2-Acyl-sn-glycero-3-phosphoethanolamine (n-C18:1) + ATP + Octadecenoate (n-C18:1) => AMP + Phosphatidylethanolamine (dioctadec-11-enoyl, n-C18:1) + Diphosphate in the cytosol. 2-acyl-glycerophospho-ethanolamine acyltransferase (n-C18:1), encoded by WP_073951646.1 or WP_073951749.1.
- 2-Acyl-sn-glycero-3-phosphoglycerol (n-C12:0) + ATP + Dodecanoate (n-C12:0) => AMP + Phosphatidylglycerol (didodecanoyl, n-C12:0) + Diphosphate in the cytosol. 2-acyl-glycerophospho-glycerol acyltransferase (n-C12:0), encoded by WP_073951646.1 or WP_073951749.1.
- 2-Acyl-sn-glycero-3-phosphoglycerol (n-C14:0) + ATP + Tetradecanoate (n-C14:0) => AMP + Phosphatidylglycerol (ditetradecanoyl, n-C14:0) + Diphosphate in the cytosol. 2-acyl-glycerophospho-glycerol acyltransferase (n-C14:0), encoded by WP_073951646.1 or WP_073951749.1.
- 2-Acyl-sn-glycero-3-phosphoglycerol (n-C18:1) + ATP + Octadecenoate (n-C18:1) => AMP + Phosphatidylglycerol (dioctadec-11-enoyl, n-C18:1) + Diphosphate in the cytosol. 2-acyl-glycerophospho-glycerol acyltransferase (n-C18:1), encoded by WP_073951646.1 or WP_073951749.1.
- 1,2-Diacyl-sn-glycerol (didodecanoyl, n-C12:0) + ATP => ADP + H+ + 1,2-didodecanoyl-sn-glycerol 3-phosphate in the cytosol. Diacylglycerol kinase (n-C12:0), encoded by WP_073946555.1.
- CTP + H+ + 1,2-didodecanoyl-sn-glycerol 3-phosphate => CDP-1,2-didodecanoylglycerol + Diphosphate in the cytosol. CDP-diacylglycerol synthetase (n-C12:0) (EC 2.7.7.41), no gene assigned.
- CDP-1,2-didodecanoylglycerol + Glycerol 3-phosphate => CMP + H+ + Phosphatidylglycerophosphate (didodecanoyl, n-C12:0) in the cytosol. Phosphatidylglycerol synthase (n-C12:0) (EC 2.7.8.5), no gene assigned.
- 1,2-Diacyl-sn-glycerol (ditetradecanoyl, n-C14:0) + ATP => ADP + H+ + 1,2-ditetradecanoyl-sn-glycerol 3-phosphate in the cytosol. Diacylglycerol kinase (n-C14:0), encoded by WP_073946555.1.
- CTP + H+ + 1,2-ditetradecanoyl-sn-glycerol 3-phosphate => CDP-1,2-ditetradecanoylglycerol + Diphosphate in the cytosol. CDP-diacylglycerol synthetase (n-C14:0) (EC 2.7.7.41), no gene assigned.
- CDP-1,2-ditetradecanoylglycerol + Glycerol 3-phosphate => CMP + H+ + Phosphatidylglycerophosphate (ditetradecanoyl, n-C14:0) in the cytosol. Phosphatidylglycerol synthase (n-C14:0), no gene assigned.
- 1,2-Diacyl-sn-glycerol (ditetradec-7-enoyl, n-C14:1) + ATP => ADP + H+ + 1,2-ditetradec-7-enoyl-sn-glycerol 3-phosphate in the cytosol. Diacylglycerol kinase (n-C14:1), encoded by WP_073946555.1.
- CTP + H+ + 1,2-ditetradec-7-enoyl-sn-glycerol 3-phosphate => CDP-1,2-ditetradec-7-enoylglycerol + Diphosphate in the cytosol. CDP-diacylglycerol synthetase (n-C14:1) (EC 2.7.7.41), no gene assigned.
- CDP-1,2-ditetradec-7-enoylglycerol + Glycerol 3-phosphate => CMP + H+ + Phosphatidylglycerophosphate (ditetradec-7-enoyl, n-C14:1) in the cytosol. Phosphatidylglycerol synthase (n-C14:1), no gene assigned.
- 1,2-Diacyl-sn-glycerol (dihexadecanoyl, n-C16:0) + ATP => ADP + H+ + 1,2-dihexadecanoyl-sn-glycerol 3-phosphate in the cytosol. Diacylglycerol kinase (n-C16:0) (EC 2.7.1.107), encoded by WP_073946555.1 or WP_073947718.1.
- CTP + H+ + 1,2-dihexadecanoyl-sn-glycerol 3-phosphate => CDP-1,2-dihexadecanoylglycerol + Diphosphate in the cytosol. CDP-diacylglycerol synthetase (n-C16:0) (EC 2.7.7.41), encoded by WP_073950286.1.
- CDP-1,2-dihexadecanoylglycerol + Myo-Inositol => CMP + H+ + Phosphatidyl 1D myo inositol in the cytosol. CDPPT160, encoded by WP_073945829.1.
- CDP-1,2-dihexadecanoylglycerol + Glycerol 3-phosphate => CMP + H+ + Phosphatidylglycerophosphate (dihexadecanoyl, n-C16:0) in the cytosol. Phosphatidylglycerol synthase (n-C16:0) (EC 2.7.8.5), encoded by WP_073946909.1 or WP_073948556.1.
- CDP-1,2-dihexadecanoylglycerol + L-Serine => CMP + H+ + Phosphatidylserine (dihexadecanoyl, n-C16:0) in the cytosol. Phosphatidylserine syntase (n-C16:0) (EC 2.7.8.8), no gene assigned.
- H+ + Phosphatidylserine (dihexadecanoyl, n-C16:0) => CO2 + Phosphatidylethanolamine (dihexadecanoyl, n-C16:0) in the cytosol. Phosphatidylserine decarboxylase (n-C16:0) (EC 4.1.1.65), no gene assigned.
- 1,2-Diacyl-sn-glycerol (dihexadec-9-enoyl, n-C16:1) + ATP => ADP + H+ + 1,2-dihexadec-9-enoyl-sn-glycerol 3-phosphate in the cytosol. Diacylglycerol kinase (n-C16:1), encoded by WP_073946555.1.
- CTP + H+ + 1,2-dihexadec-9-enoyl-sn-glycerol 3-phosphate => CDP-1,2-dihexadec-9-enoylglycerol + Diphosphate in the cytosol. CDP-diacylglycerol synthetase (n-C16:1) (EC 2.7.7.41), no gene assigned.
- CDP-1,2-dihexadec-9-enoylglycerol + Glycerol 3-phosphate => CMP + H+ + Phosphatidylglycerophosphate (dihexadec-9-enoyl, n-C16:1) in the cytosol. Phosphatidylglycerol synthase (n-C16:1) (EC 2.7.8.5), no gene assigned.
- 1,2-Diacyl-sn-glycerol (dioctadecanoyl, n-C18:0) + ATP => ADP + H+ + 1,2-dioctadecanoyl-sn-glycerol 3-phosphate in the cytosol. Diacylglycerol kinase (n-C18:0), encoded by WP_073946555.1.
- CTP + H+ + 1,2-dioctadecanoyl-sn-glycerol 3-phosphate => CDP-1,2-dioctadecanoylglycerol + Diphosphate in the cytosol. CDP-diacylglycerol synthetase (n-C18:0) (EC 2.7.7.41), no gene assigned.
- CDP-1,2-dioctadecanoylglycerol + L-Serine => CMP + H+ + Phosphatidylserine (dioctadecanoyl, n-C18:0) in the cytosol. Phosphatidylserine syntase (n-C18:0) (EC 2.7.8.8), no gene assigned.
- H+ + Phosphatidylserine (dioctadecanoyl, n-C18:0) => CO2 + Phosphatidylethanolamine (dioctadecanoyl, n-C18:0) in the cytosol. Phosphatidylserine decarboxylase (n-C18:0) (EC 4.1.1.65), no gene assigned.
- 1,2-Diacyl-sn-glycerol (dioctadec-11-enoyl, n-C18:1) + ATP => ADP + H+ + 1,2-dioctadec-11-enoyl-sn-glycerol 3-phosphate in the cytosol. Diacylglycerol kinase (n-C18:1), encoded by WP_073946555.1.
- CTP + H+ + 1,2-dioctadec-11-enoyl-sn-glycerol 3-phosphate => CDP-1,2-dioctadec-11-enoylglycerol + Diphosphate in the cytosol. CDP-diacylglycerol synthetase (n-C18:1) (EC 2.7.7.41), no gene assigned.
- CDP-1,2-dioctadec-11-enoylglycerol + Glycerol 3-phosphate => CMP + H+ + Phosphatidylglycerophosphate (dioctadec-11-enoyl, n-C18:1) in the cytosol. Phosphatidylglycerol synthase (n-C18:1) (EC 2.7.8.5), no gene assigned.
- 2-Acyl-sn-glycero-3-phosphoethanolamine (n-C16:0) + H2O => Sn-Glycero-3-phosphoethanolamine + H+ + Hexadecanoate (n-C16:0) in the cytosol. Lysophospholipase L2 (2-acylglycerophosphoethanolamine, n-C16:0) (EC 3.1.1.5), encoded by WP_073948870.1.
- Sn-Glycero-3-phosphoethanolamine + H2O => Ethanolamine + Glycerol 3-phosphate + H+ in the cytosol. Glycerophosphodiester phosphodiesterase (Glycerophosphoethanolamine) (EC 3.1.4.46), encoded by WP_073945676.1 or WP_073950369.1 or WP_073951709.1 or WP_073952448.1.
- Dodecanoyl-ACP (n-C12:0ACP) + Glycerol 3-phosphate => 1-dodecanoyl-sn-glycerol 3-phosphate + Acyl carrier protein in the cytosol. Glycerol-3-phosphate acyltransferase (C12:0) (EC 2.3.1.15), no gene assigned.
- 1-dodecanoyl-sn-glycerol 3-phosphate + Dodecanoyl-ACP (n-C12:0ACP) => Acyl carrier protein + 1,2-didodecanoyl-sn-glycerol 3-phosphate in the cytosol. 1-tetradecanoyl-sn-glycerol 3-phosphate O-acyltransferase (n-C12:0) (EC 2.3.1.51), encoded by WP_073945818.1.
- Glycerol 3-phosphate + Myristoyl-ACP (n-C14:0ACP) => 1-tetradecanoyl-sn-glycerol 3-phosphate + Acyl carrier protein in the cytosol. Glycerol-3-phosphate acyltransferase (C14:0) (EC 2.3.1.15), no gene assigned.
- 1-tetradecanoyl-sn-glycerol 3-phosphate + Myristoyl-ACP (n-C14:0ACP) => Acyl carrier protein + 1,2-ditetradecanoyl-sn-glycerol 3-phosphate in the cytosol. 1-tetradecanoyl-sn-glycerol 3-phosphate O-acyltransferase (n-C14:0) (EC 2.3.1.51), encoded by WP_073945818.1.
- Glycerol 3-phosphate + Cis-tetradec-7-enoyl-[acyl-carrier protein] (n-C14:1) => 1-tetradec-7-enoyl-sn-glycerol 3-phosphate + Acyl carrier protein in the cytosol. Glycerol-3-phosphate acyltransferase (C14:1) (EC 2.3.1.15), no gene assigned.
- 1-tetradec-7-enoyl-sn-glycerol 3-phosphate + Cis-tetradec-7-enoyl-[acyl-carrier protein] (n-C14:1) => Acyl carrier protein + 1,2-ditetradec-7-enoyl-sn-glycerol 3-phosphate in the cytosol. 1-tetradec-7-enoyl-sn-glycerol 3-phosphate O-acyltransferase (n-C14:1) (EC 2.3.1.51), encoded by WP_073945818.1.
- Glycerol 3-phosphate + Palmitoyl-ACP (n-C16:0ACP) => 1-hexadecanoyl-sn-glycerol 3-phosphate + Acyl carrier protein in the cytosol. Glycerol-3-phosphate acyltransferase (C16:0) (EC 2.3.1.15), no gene assigned.
- 1-hexadecanoyl-sn-glycerol 3-phosphate + Palmitoyl-ACP (n-C16:0ACP) => Acyl carrier protein + 1,2-dihexadecanoyl-sn-glycerol 3-phosphate in the cytosol. 1-hexadecanoyl-sn-glycerol 3-phosphate O-acyltransferase (n-C16:0) (EC 2.3.1.51), encoded by WP_073945818.1 or WP_073946757.1 or WP_073949011.1.
- Glycerol 3-phosphate + Cis-hexadec-9-enoyl-[acyl-carrier protein] (n-C16:1) => 1-hexadec-9-enoyl-sn-glycerol 3-phosphate + Acyl carrier protein in the cytosol. Glycerol-3-phosphate acyltransferase (C16:1) (EC 2.3.1.15), no gene assigned.
- 1-hexadec-9-enoyl-sn-glycerol 3-phosphate + Cis-hexadec-9-enoyl-[acyl-carrier protein] (n-C16:1) => Acyl carrier protein + 1,2-dihexadec-9-enoyl-sn-glycerol 3-phosphate in the cytosol. 1-hexadec-7-enoyl-sn-glycerol 3-phosphate O-acyltransferase (n-C16:1) (EC 2.3.1.51), encoded by WP_073945818.1 or WP_073949011.1.
- Glycerol 3-phosphate + Octadecanoyl-ACP (n-C18:0ACP) => 1-octadecanoyl-sn-glycerol 3-phosphate + Acyl carrier protein in the cytosol. Glycerol-3-phosphate acyltransferase (C18:0) (EC 2.3.1.15), no gene assigned.
- 1-octadecanoyl-sn-glycerol 3-phosphate + Octadecanoyl-ACP (n-C18:0ACP) => Acyl carrier protein + 1,2-dioctadecanoyl-sn-glycerol 3-phosphate in the cytosol. 1-octadecanoyl-sn-glycerol 3-phosphate O-acyltransferase (n-C18:0) (EC 2.3.1.51), encoded by WP_073945818.1 or WP_073949011.1.
- Glycerol 3-phosphate + Cis-octadec-11-enoyl-[acyl-carrier protein] (n-C18:1) => 1-octadec-11-enoyl-sn-glycerol 3-phosphate + Acyl carrier protein in the cytosol. Glycerol-3-phosphate acyltransferase (C18:1) (EC 2.3.1.15), no gene assigned.
- 1-octadec-11-enoyl-sn-glycerol 3-phosphate + Cis-octadec-11-enoyl-[acyl-carrier protein] (n-C18:1) => Acyl carrier protein + 1,2-dioctadec-11-enoyl-sn-glycerol 3-phosphate in the cytosol. 1-octadec-7-enoyl-sn-glycerol 3-phosphate O-acyltransferase (n-C18:1) (EC 2.3.1.51), encoded by WP_073945818.1 or WP_073949011.1.
- Glycerol 3-phosphate + NAD+ <=> Dihydroxyacetone phosphate + H+ + NADH in the cytosol. Glycerol-3-phosphate dehydrogenase (NAD) (EC 1.1.1.94), encoded by WP_073945884.1 or WP_073948362.1 or WP_073950200.1 or WP_073952152.1.
- 2-Acyl-sn-glycero-3-phosphoethanolamine (n-C16:0) + ATP + Hexadecanoate (n-C16:0) => AMP + Phosphatidylethanolamine (dihexadecanoyl, n-C16:0) + Diphosphate in the cytosol. 2-acyl-glycerophospho-ethanolamine acyltransferase (n-C16:0) (EC 2.3.1.40), encoded by WP_073951646.1 or WP_073951749.1.
- 2-Acyl-sn-glycero-3-phosphoglycerol (n-C16:0) + ATP + Hexadecanoate (n-C16:0) => AMP + Phosphatidylglycerol (dihexadecanoyl, n-C16:0) + Diphosphate in the cytosol. 2-acyl-glycerophospho-glycerol acyltransferase (n-C16:0), encoded by WP_073951646.1 or WP_073951749.1.
- 2-Acyl-sn-glycero-3-phosphoethanolamine (n-C18:0) + H2O => Sn-Glycero-3-phosphoethanolamine + H+ + Octadecanoate (n-C18:0) in the cytosol. Lysophospholipase L2 (2-acylglycerophosphoethanolamine, n-C18:0) (EC 3.1.1.5), encoded by WP_073948870.1.
- 2-Acyl-sn-glycero-3-phosphoethanolamine (n-C18:0) + ATP + Octadecanoate (n-C18:0) => AMP + Phosphatidylethanolamine (dioctadecanoyl, n-C18:0) + Diphosphate in the cytosol. 2-acyl-glycerophospho-ethanolamine acyltransferase (n-C18:0) (EC 2.3.1.40), encoded by WP_073951646.1 or WP_073951749.1.
- 2-Acyl-sn-glycero-3-phosphoglycerol (n-C18:0) + ATP + Octadecanoate (n-C18:0) => AMP + Phosphatidylglycerol (dioctadecanoyl, n-C18:0) + Diphosphate in the cytosol. 2-acyl-glycerophospho-glycerol acyltransferase (n-C18:0), encoded by WP_073951646.1 or WP_073951749.1.
- 2-Acyl-sn-glycero-3-phosphoglycerol (n-C14:1) + H2O => Glycerophosphoglycerol + H+ + Tetradecenoate (n-C14:1) in the cytosol. Lysophospholipase L2 (2-acylglycerophosphoglycerol, n-C14:1), no gene assigned.
- Glycerophosphoglycerol + H2O => Glycerol + Glycerol 3-phosphate + H+ in the cytosol. Glycerophosphodiester phosphodiesterase (Glycerophosphoglycerol) (EC 3.1.4.46), encoded by WP_073952448.1.
- 2-Acyl-sn-glycero-3-phosphoethanolamine (n-C14:1) + ATP + Tetradecenoate (n-C14:1) => AMP + Phosphatidylethanolamine (ditetradec-7-enoyl, n-C14:1) + Diphosphate in the cytosol. 2-acyl-glycerophospho-ethanolamine acyltransferase (n-C14:1), encoded by WP_073951646.1 or WP_073951749.1.
- 2-Acyl-sn-glycero-3-phosphoglycerol (n-C14:1) + ATP + Tetradecenoate (n-C14:1) => AMP + Phosphatidylglycerol (ditetradec-7-enoyl, n-C14:1) + Diphosphate in the cytosol. 2-acyl-glycerophospho-glycerol acyltransferase (n-C14:1), encoded by WP_073951646.1 or WP_073951749.1.
- 2-Acyl-sn-glycero-3-phosphoglycerol (n-C16:0) + H2O => Glycerophosphoglycerol + H+ + Hexadecanoate (n-C16:0) in the cytosol. Lysophospholipase L2 (2-acylglycerophosphoglycerol, n-C16:0), no gene assigned.
- 2-Acyl-sn-glycero-3-phosphoglycerol (n-C16:1) + H2O => Glycerophosphoglycerol + H+ + Hexadecenoate (n-C16:1) in the cytosol. Lysophospholipase L2 (2-acylglycerophosphoglycerol, n-C16:1), no gene assigned.
- 2-Acyl-sn-glycero-3-phosphoethanolamine (n-C16:1) + ATP + Hexadecenoate (n-C16:1) => AMP + Phosphatidylethanolamine (dihexadec-9enoyl, n-C16:1) + Diphosphate in the cytosol. 2-acyl-glycerophospho-ethanolamine acyltransferase (n-C16:1), encoded by WP_073951646.1 or WP_073951749.1.
- 2-Acyl-sn-glycero-3-phosphoglycerol (n-C16:1) + ATP + Hexadecenoate (n-C16:1) => AMP + Phosphatidylglycerol (dihexadec-9-enoyl, n-C16:1) + Diphosphate in the cytosol. 2-acyl-glycerophospho-glycerol acyltransferase (n-C16:1), encoded by WP_073951646.1 or WP_073951749.1.
- H2O + 1,2-didodecanoyl-sn-glycerol 3-phosphate => 1,2-Diacyl-sn-glycerol (didodecanoyl, n-C12:0) + Phosphate in the periplasm. Phosphatidate phosphatase (periplasmic, n-C12:0), no gene assigned.
- H2O + 1,2-ditetradecanoyl-sn-glycerol 3-phosphate => 1,2-Diacyl-sn-glycerol (ditetradecanoyl, n-C14:0) + Phosphate in the periplasm. Phosphatidate phosphatase (periplasmic, n-C14:0), no gene assigned.
- H2O + 1,2-ditetradec-7-enoyl-sn-glycerol 3-phosphate => 1,2-Diacyl-sn-glycerol (ditetradec-7-enoyl, n-C14:1) + Phosphate in the periplasm. Phosphatidate phosphatase (periplasmic, n-C14:1), no gene assigned.
- H2O + 1,2-dihexadec-9-enoyl-sn-glycerol 3-phosphate => 1,2-Diacyl-sn-glycerol (dihexadec-9-enoyl, n-C16:1) + Phosphate in the periplasm. Phosphatidate phosphatase (periplasmic, n-C16:1), no gene assigned.
- H2O + 1,2-dioctadecanoyl-sn-glycerol 3-phosphate => 1,2-Diacyl-sn-glycerol (dioctadecanoyl, n-C18:0) + Phosphate in the periplasm. Phosphatidate phosphatase (periplasmic, n-C18:0), no gene assigned.
- H2O + 1,2-dioctadec-11-enoyl-sn-glycerol 3-phosphate => 1,2-Diacyl-sn-glycerol (dioctadec-11-enoyl, n-C18:1) + Phosphate in the periplasm. Phosphatidate phosphatase (periplasmic, n-C18:1), no gene assigned.
- H2O + Phosphatidylglycerophosphate (didodecanoyl, n-C12:0) => Phosphatidylglycerol (didodecanoyl, n-C12:0) + Phosphate in the periplasm. Phosphatidylglycerol phosphate phosphatase (periplasm, n-C14:0) (EC 3.1.3.27), no gene assigned.
- H2O + Phosphatidylglycerol (didodecanoyl, n-C12:0) => 2-Acyl-sn-glycero-3-phosphoglycerol (n-C12:0) + Dodecanoate (n-C12:0) + H+ in the periplasm. Phospholipase A1 (phosphatidylglycerol, n-C12:0) (periplasm), no gene assigned.
- H2O + Phosphatidylglycerol (didodecanoyl, n-C12:0) => 1-Acyl-sn-glycero-3-phosphoglycerol (n-C12:0) + Dodecanoate (n-C12:0) + H+ in the periplasm. Phospholipase A2 (phosphatidylglycerol, n-C12:0) (periplasm), no gene assigned.
- 1-Acyl-sn-glycero-3-phosphoglycerol (n-C12:0) + H2O => Dodecanoate (n-C12:0) + Glycerophosphoglycerol + H+ in the periplasm. Lysophospholipase L1 (2-acylglycerophosphoglycerol, n-C12:0) (periplasm), no gene assigned.
- H2O + Phosphatidylglycerophosphate (ditetradecanoyl, n-C14:0) => Phosphatidylglycerol (ditetradecanoyl, n-C14:0) + Phosphate in the periplasm. Phosphatidylglycerol phosphate phosphatase (periplasm, n-C14:0), no gene assigned.
- H2O + Phosphatidylglycerol (ditetradecanoyl, n-C14:0) => 2-Acyl-sn-glycero-3-phosphoglycerol (n-C14:0) + H+ + Tetradecanoate (n-C14:0) in the periplasm. Phospholipase A1 (phosphatidylglycerol, n-C14:0) (periplasm), no gene assigned.
- H2O + Phosphatidylglycerol (ditetradecanoyl, n-C14:0) => 1-Acyl-sn-glycero-3-phosphoglycerol (n-C14:0) + H+ + Tetradecanoate (n-C14:0) in the periplasm. Phospholipase A2 (phosphatidylglycerol, n-C14:0) (periplasm), no gene assigned.
- 1-Acyl-sn-glycero-3-phosphoglycerol (n-C14:0) + H2O => Glycerophosphoglycerol + H+ + Tetradecanoate (n-C14:0) in the periplasm. Lysophospholipase L1 (2-acylglycerophosphoglycerol, n-C14:0) (periplasm), no gene assigned.
- H2O + Phosphatidylglycerophosphate (ditetradec-7-enoyl, n-C14:1) => Phosphatidylglycerol (ditetradec-7-enoyl, n-C14:1) + Phosphate in the periplasm. Phosphatidylglycerol phosphate phosphatase (periplasm, n-C14:1), no gene assigned.
- H2O + Phosphatidylglycerol (ditetradec-7-enoyl, n-C14:1) => 2-Acyl-sn-glycero-3-phosphoglycerol (n-C14:1) + H+ + Tetradecenoate (n-C14:1) in the periplasm. Phospholipase A1 (phosphatidylglycerol, n-C14:1) (periplasm), no gene assigned.
- H2O + Phosphatidylglycerophosphate (dihexadecanoyl, n-C16:0) => Phosphatidylglycerol (dihexadecanoyl, n-C16:0) + Phosphate in the periplasm. Phosphatidylglycerol phosphate phosphatase (periplasm, n-C16:0) (EC 3.1.3.27), no gene assigned.
- H2O + Phosphatidylglycerol (dihexadecanoyl, n-C16:0) => 2-Acyl-sn-glycero-3-phosphoglycerol (n-C16:0) + H+ + Hexadecanoate (n-C16:0) in the periplasm. Phospholipase A1 (phosphatidylglycerol, n-C16:0) (periplasm), no gene assigned.
- H2O + Phosphatidylglycerophosphate (dihexadec-9-enoyl, n-C16:1) => Phosphatidylglycerol (dihexadec-9-enoyl, n-C16:1) + Phosphate in the periplasm. Phosphatidylglycerol phosphate phosphatase (periplasm, n-C16:1) (EC 3.1.3.27), no gene assigned.
- H2O + Phosphatidylglycerol (dihexadec-9-enoyl, n-C16:1) => 2-Acyl-sn-glycero-3-phosphoglycerol (n-C16:1) + H+ + Hexadecenoate (n-C16:1) in the periplasm. Phospholipase A1 (phosphatidylglycerol, n-C16:1) (periplasm), no gene assigned.
- H2O + Phosphatidylglycerophosphate (dioctadec-11-enoyl, n-C18:1) => Phosphatidylglycerol (dioctadec-11-enoyl, n-C18:1) + Phosphate in the periplasm. Phosphatidylglycerol phosphate phosphatase (periplasm, n-C18:1) (EC 3.1.3.27), no gene assigned.
- H2O + Phosphatidylglycerol (dioctadec-11-enoyl, n-C18:1) => 2-Acyl-sn-glycero-3-phosphoglycerol (n-C18:1) + H+ + Octadecenoate (n-C18:1) in the periplasm. Phospholipase A1 (phosphatidylglycerol, n-C18:1) (periplasm), no gene assigned.
- H2O + Phosphatidylglycerol (dioctadec-11-enoyl, n-C18:1) => 1-Acyl-sn-glycero-3-phosphoglycerol (n-C18:1) + H+ + Octadecenoate (n-C18:1) in the periplasm. Phospholipase A2 (phosphatidylglycerol, n-C18:1) (periplasm), no gene assigned.
- 1-Acyl-sn-glycero-3-phosphoglycerol (n-C18:1) + H2O => Glycerophosphoglycerol + H+ + Octadecenoate (n-C18:1) in the periplasm. Lysophospholipase L1 (2-acylglycerophosphoglycerol, n-C18:1) (periplasm), no gene assigned.
- H2O + Phosphatidylethanolamine (didodecanoyl, n-C12:0) => 2-Acyl-sn-glycero-3-phosphoethanolamine (n-C12:0) + Dodecanoate (n-C12:0) + H+ in the periplasm. Phospholipase A1 (phosphatidylethanolamine, n-C12:0) (periplasm), no gene assigned.
- H2O + Phosphatidylethanolamine (ditetradecanoyl, n-C14:0) => 2-Acyl-sn-glycero-3-phosphoethanolamine (n-C14:0) + H+ + Tetradecanoate (n-C14:0) in the periplasm. Phospholipase A1 (phosphatidylethanolamine, n-C14:0) (periplasm), no gene assigned.
- H2O + Phosphatidylethanolamine (ditetradec-7-enoyl, n-C14:1) => 2-Acyl-sn-glycero-3-phosphoethanolamine (n-C14:1) + H+ + Tetradecenoate (n-C14:1) in the periplasm. Phospholipase A1 (phosphatidylethanolamine, n-C14:1) (periplasm), no gene assigned.
- H2O + Phosphatidylethanolamine (dihexadecanoyl, n-C16:0) => 2-Acyl-sn-glycero-3-phosphoethanolamine (n-C16:0) + H+ + Hexadecanoate (n-C16:0) in the periplasm. Phospholipase A1 (phosphatidylethanolamine, n-C16:0) (periplasm) (EC 3.1.1.32), no gene assigned.
- H2O + Phosphatidylethanolamine (dihexadec-9enoyl, n-C16:1) => 2-Acyl-sn-glycero-3-phosphoethanolamine (n-C16:1) + H+ + Hexadecenoate (n-C16:1) in the periplasm. Phospholipase A1 (phosphatidylethanolamine, n-C16:1) (periplasm), no gene assigned.
- H2O + Phosphatidylethanolamine (dioctadecanoyl, n-C18:0) => 2-Acyl-sn-glycero-3-phosphoethanolamine (n-C18:0) + H+ + Octadecanoate (n-C18:0) in the periplasm. Phospholipase A1 (phosphatidylethanolamine, n-C18:0) (periplasm) (EC 3.1.1.32), no gene assigned.
- H2O + Phosphatidylethanolamine (dioctadec-11-enoyl, n-C18:1) => 2-Acyl-sn-glycero-3-phosphoethanolamine (n-C18:1) + H+ + Octadecenoate (n-C18:1) in the periplasm. Phospholipase A1 (phosphatidylethanolamine, n-C18:1) (periplasm), no gene assigned.
- H2O + Phosphatidylglycerol (dioctadecanoyl, n-C18:0) => 2-Acyl-sn-glycero-3-phosphoglycerol (n-C18:0) + H+ + Octadecanoate (n-C18:0) in the periplasm. Phospholipase A1 (phosphatidylglycerol, n-C18:0) (periplasm), no gene assigned.